GDP-L-fucose biosynthesis via de novo pathway in Paranoxybacillus vitaminiphilus

Class: Nucleotide-sugar biosynthesis. Proteins placed by automatic annotation (unreviewed entries).

Sub-pathway: GDP-L-fucose from GDP-alpha-D-mannose
Step 2 of 2: GDP-L-fucose synthase (EC 1.1.1.271). Genes: fcl (B0I26_10450, A0A327YQK2)
  GDP-beta-L-fucose + NADP(+) = GDP-4-dehydro-alpha-D-rhamnose + NADPH + H(+) [RHEA:18885]
